Pentose phosphate pathway in Paracoccus tibetensis

Class: Carbohydrate degradation. Proteins placed by automatic annotation (unreviewed entries).

Sub-pathway: D-ribose 5-phosphate from D-ribulose 5-phosphate (non-oxidative stage)
Step 1 of 1: ribose-5-phosphate isomerase (EC 5.3.1.6). Genes: rpiA (SAMN05660710_00257, A0A1G5BS37)
  aldehydo-D-ribose 5-phosphate = D-ribulose 5-phosphate [RHEA:14657]

Sub-pathway: D-glyceraldehyde 3-phosphate and beta-D-fructose 6-phosphate from D-ribose 5-phosphate and D-xylulose 5-phosphate (non-oxidative stage)
Step 2 of 3: transaldolase (EC 2.2.1.2). Genes: tal (SAMN05660710_02797, A0A1G5ISG0)
  D-sedoheptulose 7-phosphate + D-glyceraldehyde 3-phosphate = D-erythrose 4-phosphate + beta-D-fructose 6-phosphate [RHEA:17053]

Sub-pathway: D-ribulose 5-phosphate from D-glucose 6-phosphate (oxidative stage)
Step 1 of 3: glucose-6-phosphate dehydrogenase (NADP(+)) (EC 1.1.1.49); glucose-6-phosphate dehydrogenase [NAD(P)(+)] (EC 1.1.1.363). Genes: zwf (SAMN05660710_00438, A0A1G5C7E0)
  D-glucose 6-phosphate + NADP(+) = 6-phospho-D-glucono-1,5-lactone + NADPH + H(+) [RHEA:15841]
Step 2 of 3: 6-phosphogluconolactonase (EC 3.1.1.31). Genes: pgl (SAMN05660710_00439, A0A1G5C7C6)
  6-phospho-D-glucono-1,5-lactone + H2O = 6-phospho-D-gluconate + H(+) [RHEA:12556]
